EMBL GEMs Thioalkalivibrio versutus D301: Fructose and mannose metabolism
Organism: Thioalkalivibrio versutus D301
3 reactions and 2 genes.
The model file names no subsystems; reactions are grouped by the subsystem or pathway that their identifiers have in BiGG, VMH, KEGG or MetaCyc, so a group may be only a fragment of its pathway.

reaction | equation | compartment | EC | gene rule | PMID
FBA2: D Fructose 1 phosphate D glyceraldehyde 3 phosphate lyase | D-Fructose 1-phosphate <-> Dihydroxyacetone phosphate + D-Glyceraldehyde | cytosol | 4.1.2.13 | - | -
MAN1PT: Mannose 1 phosphate guanylyltransferase | GTP + H+ + D-Mannose 1-phosphate -> GDP-D-mannose + Diphosphate | cytosol | 2.7.7.13 | WP_018175647.1 | -
SBTD_D2: D sorbitol dehydrogenase  D fructose producing | NAD+ + D-Sorbitol -> D-Fructose + H+ + NADH | cytosol | 1.1.1.15 | WP_047251515.1 | -

Genes: WP_018175647.1, WP_047251515.1